Organism: Anaerotignum propionicum DSM 1682 X2, genome GCF_001561955.1 (Clostridia); 5 of 10 orthologous groups of one pathway present.

- ThrA, Homoserine dehydrogenase (COG0460; EC 1.1.1.3): CPRO_RS05055 (WP_066048602.1, 428 aa)
- MetA, Homoserine O-succinyltransferase (COG1897; EC 2.3.1.46): CPRO_RS07365 (WP_066049785.1, 306 aa)
- MetC, Cystathionine gamma-synthase (COG0626; EC 2.5.1.48): CPRO_RS03170 (WP_066047785.1, 397 aa), CPRO_RS04960 (WP_066048549.1, 385 aa), CPRO_RS10895 (WP_066051650.1, 391 aa)
- MET17, O-acetylhomoserine sulfhydrylase (COG2873; EC 2.5.1.49): CPRO_RS07360 (WP_066049783.1, 427 aa)
- MetK, S-adenosylmethionine synthetase (COG0192; EC 2.5.1.6): CPRO_RS13265 (WP_066052842.1, 392 aa)
Not found in this genome: MET2 (COG2021), MetE (COG0620), MetH1 (COG0646), MetH2 (COG1410), MetK2 (COG1812)

Pathway or system: Methionine biosynthesis.
